A KEGG organism pathway
Organism: Macaca nemestrina (pig-tailed macaque) (Eukaryotes > Animals > Mammals > Primates)
Projected from a reference pathway through KEGG orthologs, so not all of it need apply to this organism.

## Interactions and regulation (reference wiring, genes placed by orthology)
  Cortisol activates NR3C2.
  NR3C2 induces expression of SCNN1A/SCNN1B/SCNN1G, SGK1, KRAS, FXYD4 and ATP1A1 group (ATP1A1, ATP1A3, ATP1A2, ATP1A4, ATP1B4, ATP1B3, ATP1B2, ATP1B1, FXYD2).
  SGK1 activates KCNJ1.
  SGK1 inhibits NEDD4L by phosphorylation.
  NEDD4L ubiquitinates SCNN1A/SCNN1B/SCNN1G.
  KRAS indirectly activates PIK3R1 group (PIK3R1, PIK3R2, PIK3R3, PIK3CB, PIK3CD, PIK3CA).
  PIK3R1 group activates Phosphatidylinositol-3,4,5-trisphosphate.
  Phosphatidylinositol-3,4,5-trisphosphate activates PDPK1.
  PDPK1 activates SGK1 by phosphorylation.
  Aldosterone activates NR3C2.
  SFN binds NEDD4L.
  INS activates INSR.
  INSR activates IRS1.
  IRS1 activates PIK3R1 group.
  IGF1 activates INSR.

## Genes
  HSD11B2 (105491423): corticosteroid 11-beta-dehydrogenase isozyme 2 [K00071; EC 1.1.1.-]
  PIK3CB (105469947): phosphatidylinositol 4,5-bisphosphate 3-kinase catalytic subunit beta isoform isoform X1 [K00922; EC 2.7.1.153]
  PIK3CD (105478978): phosphatidylinositol 4,5-bisphosphate 3-kinase catalytic subunit delta isoform isoform X1 [K00922; EC 2.7.1.153]
  PIK3CA (105489973): phosphatidylinositol 4,5-bisphosphate 3-kinase catalytic subunit alpha isoform [K00922; EC 2.7.1.153]
  FXYD2 (105476427): sodium/potassium-transporting ATPase subunit gamma isoform X1 [K01538]
  ATP1A1 (105479125): sodium/potassium-transporting ATPase subunit alpha-1 isoform X1 [K01539; EC 7.2.2.13]
  ATP1A3 (105495619): sodium/potassium-transporting ATPase subunit alpha-3 [K01539; EC 7.2.2.13]
  ATP1A2 (105498164): sodium/potassium-transporting ATPase subunit alpha-2 [K01539; EC 7.2.2.13]
  ATP1A4 (105498166): sodium/potassium-transporting ATPase subunit alpha-4 [K01539; EC 7.2.2.13]
  ATP1B4 (105468413): protein ATP1B4 isoform X1 [K01540]
  ATP1B3 (105469989): sodium/potassium-transporting ATPase subunit beta-3 isoform X1 [K01540]
  ATP1B2 (105473682): sodium/potassium-transporting ATPase subunit beta-2 [K01540]
  ATP1B1 (105493025): sodium/potassium-transporting ATPase subunit beta-1 [K01540]
  PIK3R1 (105475205): phosphatidylinositol 3-kinase regulatory subunit alpha isoform X1 [K02649]
  PIK3R2 (105488082): LOW QUALITY PROTEIN: phosphatidylinositol 3-kinase regulatory subunit beta [K02649]
  PIK3R3 (105494953): LOW QUALITY PROTEIN: phosphatidylinositol 3-kinase regulatory subunit gamma [K02649]
  PRKCA (105469029): protein kinase C alpha type isoform X1 [K02677; EC 2.7.11.13]
  MAPK1 (105480656): LOW QUALITY PROTEIN: mitogen-activated protein kinase 1 [K04371; EC 2.7.11.24]
  MAPK3 (105482882): mitogen-activated protein kinase 3 [K04371; EC 2.7.11.24]
  INS (105469786): insulin isoform X1 [K04526]
  INSR (105487005): LOW QUALITY PROTEIN: insulin receptor [K04527; EC 2.7.10.1]
  SCNN1A (105484177): amiloride-sensitive sodium channel subunit alpha [K04824]
  SCNN1B (105485016): amiloride-sensitive sodium channel subunit beta [K04825]
  SCNN1G (105485015): amiloride-sensitive sodium channel subunit gamma [K04827]
  KCNJ1 (105476213): potassium inwardly-rectifying channel subfamily J member 1 [K04995]
  IGF1 (105493817): insulin-like growth factor I isoform X3 [K05459]
  PDPK1 (105485792): 3-phosphoinositide-dependent protein kinase 1 isoform X3 [K06276; EC 2.7.11.1]
  SFN (105494517): 14-3-3 protein sigma [K06644]
  KRAS (105492133): GTPase KRas isoform X1 [K07827]
  NR3C2 (105463453): mineralocorticoid receptor [K08555]
  SGK1 (105465645): serine/threonine-protein kinase Sgk1 isoform X1 [K13302; EC 2.7.11.1]
  NEDD4L (105477069): E3 ubiquitin-protein ligase NEDD4-like isoform X1 [K13305; EC 2.3.2.26]
  NHERF2 (105485818): Na(+)/H(+) exchange regulatory cofactor NHE-RF2 isoform X1 [K13358]
  FXYD4 (105486608): FXYD domain-containing ion transport regulator 4 isoform X1 [K13359]
  IRS1 (105473988): insulin receptor substrate 1 [K16172]
  PRKCB (105485029): protein kinase C beta type isoform X1 [K19662; EC 2.7.11.13]
  PRKCG (105497021): protein kinase C gamma type [K19663; EC 2.7.11.13]

This pathway is Aldosterone-regulated sodium reabsorption - Macaca nemestrina (pig-tailed macaque).
KEGG pathway mni04960
Class: Organismal Systems > Excretory system
